D-serine metabolism

Organism: Camellia sinensis
Source: TeaCyc enzyme list, placed on PMN pathways by enzyme name (computationally predicted pathway/genome database)

Steps:
1. L-serine <=> D-serine (EC 5.1.1.10, 5.1.1.18; 5.1.1.18-RXN)
   enzyme: serine racemase, encoded by CSS0006311, CSS0014008
[D-serine degradation]
2. D-serine => 2-aminoprop-2-enoate + H2O (RXN-15581)
   no enzyme is linked to this step in the database
3. 2-aminoprop-2-enoate => 2-iminopropanoate (RXN-15124; spontaneous)
4. 2-iminopropanoate + H2O => pyruvate + ammonium (EC 3.5.99.10; RXN-15127; spontaneous)
   enzyme: 2-iminopropanoate deaminase, encoded by CSS0021043, CSS0032620

Genes (4): CSS0006311, CSS0014008, CSS0021043, CSS0032620

Identifier: PWY-6196
Synonyms: serine racemization; D serine biosynthesis
Pathway class: D-Amino Acid Degradation; Other Amino Acid Biosynthesis
Sub-pathways: D-serine degradation
Linked pathways: L-serine -> L-serine biosynthesis I
Evidence in the reference record: experimental
References: PMID 19249065

Summary (from the reference record of this pathway):
D-Amino acids are synthesized by amino acid racemases that catalyze the racemization of L- and D-amino acids, and a number of the enzymes such as alanine, aspartate, glutamate, serine, and phenylalanine racemase have been isolated and their genes cloned from microorganisms. Serine racemase is a unique enzyme discovered in eukaryotes, which requires pyridoxal 5-phosphate (PLP) as a coenzyme [PMID 19249065]. In plants, a number of D-amino acids such as D-alanine, D-aspartate, and D-glutamate were detected in pea seedlings barley grain, blossoms of hops and tobacco leaves.
